ecModel_batch_improved (Yeast-Species-GEMs, ec_Kluyveromyces_lactis_GEM): Biosynthesis of secondary metabolites (part 7 of 7)
Organism: Kluyveromyces lactis
963 reactions and 256 genes.

830. glycerol-3-phosphate acyltransferase (18:0), ER membrane (r_2310), EC 2.3.1.15, 2.3.1.42
   stearoyl-CoA + glycerol 3-phosphate => coenzyme A + 1-acyl-sn-glycerol 3-phosphate (18:0)  (endoplasmic reticulum membrane)
   Genes: Q6CJT4_KLULA or Q6CVP1_KLULA

831. 1-acyl-sn-glycerol-3-phosphate acyltransferase (1-18:0, 2-16:1), ER membrane (r_2336), EC 2.3.1.23, 2.3.1.51
   palmitoleoyl-CoA(4-) + 1-acyl-sn-glycerol 3-phosphate (18:0) => coenzyme A + phosphatidate (1-18:0, 2-16:1)  (endoplasmic reticulum membrane)
   Genes: Q6CJA4_KLULA

832. 1-acyl-sn-glycerol-3-phosphate acyltransferase (1-18:0, 2-18:1), ER membrane (arm) (arm_r_2337)
   oleoyl-CoA + 1-acyl-sn-glycerol 3-phosphate (18:0) => pmet_r_2337  (endoplasmic reticulum membrane)
   Genes: Q6CPY5_KLULA or Q6CJA4_KLULA

833. 1-acyl-sn-glycerol-3-phosphate acyltransferase (1-18:0, 2-18:1), ER membrane (No1) (r_2337No1)
   0.0037037 prot_Q6CPY5 [cytoplasm] + pmet_r_2337 [endoplasmic reticulum membrane] => coenzyme A [endoplasmic reticulum membrane] + phosphatidate (1-18:0, 2-18:1) [endoplasmic reticulum membrane]
   Genes: Q6CPY5_KLULA

834. 1-acyl-sn-glycerol-3-phosphate acyltransferase (1-18:0, 2-18:1), ER membrane (No2) (r_2337No2)
   0.0037037 prot_Q6CJA4 [cytoplasm] + pmet_r_2337 [endoplasmic reticulum membrane] => coenzyme A [endoplasmic reticulum membrane] + phosphatidate (1-18:0, 2-18:1) [endoplasmic reticulum membrane]
   Genes: Q6CJA4_KLULA

835. dihydroxyacetone phosphate acyltransferase (18:0), ER membrane (r_2314), EC 2.3.1.15, 2.3.1.42
   stearoyl-CoA + dihydroxyacetone phosphate => coenzyme A + acylglycerone phosphate (18:0)  (endoplasmic reticulum membrane)
   Genes: Q6CJT4_KLULA or Q6CVP1_KLULA

836. elongase II or III (3-oxoicosanoyl-CoA) (arm) (arm_r_2157)
   malonyl-CoA + H+ + stearoyl-CoA => pmet_r_2157  (endoplasmic reticulum membrane)
   Genes: KLLA0_C03542g [Q6CUN5_KLULA] or Q6CW13_KLULA

837. elongase II or III (3-oxoicosanoyl-CoA) (No1) (r_2157No1)
   3.8052e-05 prot_Q6CUN5 [cytoplasm] + pmet_r_2157 [endoplasmic reticulum membrane] => carbon dioxide [endoplasmic reticulum membrane] + coenzyme A [endoplasmic reticulum membrane] + 3-oxoicosanoyl-CoA [endoplasmic reticulum membrane]
   Genes: KLLA0_C03542g [Q6CUN5_KLULA]

838. elongase II or III (3-oxoicosanoyl-CoA) (No2) (r_2157No2)
   pmet_r_2157 [endoplasmic reticulum membrane] + 3.8052e-05 prot_Q6CW13 [cytoplasm] => carbon dioxide [endoplasmic reticulum membrane] + coenzyme A [endoplasmic reticulum membrane] + 3-oxoicosanoyl-CoA [endoplasmic reticulum membrane]
   Genes: Q6CW13_KLULA

839. trans-2-enoyl-CoA reductase (n-C20:0CoA) (r_2178), EC 1.3.1.93
   H+ + NADPH + trans-icos-2-enoyl-CoA => icosanoyl-CoA + NADP(+)  (endoplasmic reticulum membrane)
   Genes: Q6CUJ7_KLULA

840. elongase II or III (3-oxodocosanoyl-CoA) (arm) (arm_r_2158)
   malonyl-CoA + H+ + icosanoyl-CoA => pmet_r_2158  (endoplasmic reticulum membrane)
   Genes: KLLA0_C03542g [Q6CUN5_KLULA] or Q6CW13_KLULA

841. elongase II or III (3-oxodocosanoyl-CoA) (No1) (r_2158No1)
   3.8052e-05 prot_Q6CUN5 [cytoplasm] + pmet_r_2158 [endoplasmic reticulum membrane] => carbon dioxide [endoplasmic reticulum membrane] + coenzyme A [endoplasmic reticulum membrane] + 3-oxodocosanoyl-CoA [endoplasmic reticulum membrane]
   Genes: KLLA0_C03542g [Q6CUN5_KLULA]

842. elongase II or III (3-oxodocosanoyl-CoA) (No2) (r_2158No2)
   3.8052e-05 prot_Q6CW13 [cytoplasm] + pmet_r_2158 [endoplasmic reticulum membrane] => carbon dioxide [endoplasmic reticulum membrane] + coenzyme A [endoplasmic reticulum membrane] + 3-oxodocosanoyl-CoA [endoplasmic reticulum membrane]
   Genes: Q6CW13_KLULA

843. trans-2-enoyl-CoA reductase (n-C22:0CoA) (r_2179), EC 1.3.1.93
   H+ + NADPH + trans-docos-2-enoyl-CoA => docosanoyl-CoA + NADP(+)  (endoplasmic reticulum membrane)
   Genes: Q6CUJ7_KLULA

844. elongase II or III (3-oxotetracosanoyl-CoA) (arm) (arm_r_2159)
   malonyl-CoA + H+ + docosanoyl-CoA => pmet_r_2159  (endoplasmic reticulum membrane)
   Genes: KLLA0_C03542g [Q6CUN5_KLULA] or Q6CW13_KLULA

845. elongase II or III (3-oxotetracosanoyl-CoA) (No1) (r_2159No1)
   3.8052e-05 prot_Q6CUN5 [cytoplasm] + pmet_r_2159 [endoplasmic reticulum membrane] => carbon dioxide [endoplasmic reticulum membrane] + coenzyme A [endoplasmic reticulum membrane] + 3-oxotetracosanoyl-CoA [endoplasmic reticulum membrane]
   Genes: KLLA0_C03542g [Q6CUN5_KLULA]

846. elongase II or III (3-oxotetracosanoyl-CoA) (No2) (r_2159No2)
   3.8052e-05 prot_Q6CW13 [cytoplasm] + pmet_r_2159 [endoplasmic reticulum membrane] => carbon dioxide [endoplasmic reticulum membrane] + coenzyme A [endoplasmic reticulum membrane] + 3-oxotetracosanoyl-CoA [endoplasmic reticulum membrane]
   Genes: Q6CW13_KLULA

847. trans-2-enoyl-CoA reductase (n-C24:0CoA) (r_2180), EC 1.3.1.93
   H+ + NADPH + trans-tetracos-2-enoyl-CoA => tetracosanoyl-CoA + NADP(+)  (endoplasmic reticulum membrane)
   Genes: Q6CUJ7_KLULA

848. elongase III (3-oxohexacosanoyl-CoA) (No1) (r_2160No1)
   malonyl-CoA [endoplasmic reticulum membrane] + H+ [endoplasmic reticulum membrane] + tetracosanoyl-CoA [endoplasmic reticulum membrane] + 3.8052e-05 prot_Q6CW13 [cytoplasm] => carbon dioxide [endoplasmic reticulum membrane] + coenzyme A [endoplasmic reticulum membrane] + 3-oxohexacosanoyl-CoA [endoplasmic reticulum membrane]
   Genes: Q6CW13_KLULA

849. trans-2-enoyl-CoA reductase (n-C26:0CoA) (r_2181), EC 1.3.1.93
   H+ + NADPH + trans-hexacos-2-enoyl-CoA => NADP(+) + hexacosanoyl-CoA  (endoplasmic reticulum membrane)
   Genes: Q6CUJ7_KLULA

850. cis-prenyltransferase step 01 (arm) (arm_r_0281)
   farnesyl diphosphate + isopentenyl diphosphate => pmet_r_0281  (lipid particle)
   Genes: Q6CMW4_KLULA or Q6CVD6_KLULA

851. cis-prenyltransferase step 01 (No1) (r_0281No1)
   pmet_r_0281 [lipid particle] + 8.4175e-05 prot_Q6CMW4 [cytoplasm] => diphosphate [lipid particle] + geranylgeranyl diphosphate [lipid particle]
   Genes: Q6CMW4_KLULA

852. cis-prenyltransferase step 02 (arm) (arm_r_0282)
   geranylgeranyl diphosphate + isopentenyl diphosphate => pmet_r_0282  (lipid particle)
   Genes: Q6CMW4_KLULA or Q6CVD6_KLULA

853. cis-prenyltransferase step 02 (No1) (r_0282No1)
   0.00081699 prot_Q6CMW4 [cytoplasm] + pmet_r_0282 [lipid particle] => diphosphate [lipid particle] + pentaprenyl diphosphate [lipid particle]
   Genes: Q6CMW4_KLULA

854. cis-prenyltransferase step 03 (arm) (arm_r_0283)
   isopentenyl diphosphate + pentaprenyl diphosphate => pmet_r_0283  (lipid particle)
   Genes: Q6CMW4_KLULA or Q6CVD6_KLULA

855. cis-prenyltransferase step 03 (No1) (r_0283No1)
   0.0075075 prot_Q6CMW4 [cytoplasm] + pmet_r_0283 [lipid particle] => diphosphate [lipid particle] + hexaprenyl diphosphate [lipid particle]
   Genes: Q6CMW4_KLULA

856. cis-prenyltransferase step 04 (arm) (arm_r_0284)
   hexaprenyl diphosphate + isopentenyl diphosphate => pmet_r_0284  (lipid particle)
   Genes: Q6CMW4_KLULA or Q6CVD6_KLULA

857. cis-prenyltransferase step 04 (No1) (r_0284No1)
   0.0075075 prot_Q6CMW4 [cytoplasm] + pmet_r_0284 [lipid particle] => diphosphate [lipid particle] + heptaprenyl diphosphate [lipid particle]
   Genes: Q6CMW4_KLULA

858. cis-prenyltransferase step 05 (arm) (arm_r_0285)
   heptaprenyl diphosphate + isopentenyl diphosphate => pmet_r_0285  (lipid particle)
   Genes: Q6CMW4_KLULA or Q6CVD6_KLULA

859. cis-prenyltransferase step 05 (No1) (r_0285No1)
   0.0075075 prot_Q6CMW4 [cytoplasm] + pmet_r_0285 [lipid particle] => diphosphate [lipid particle] + octaprenyl diphosphate [lipid particle]
   Genes: Q6CMW4_KLULA

860. cis-prenyltransferase step 06 (arm) (arm_r_0286)
   isopentenyl diphosphate + octaprenyl diphosphate => pmet_r_0286  (lipid particle)
   Genes: Q6CMW4_KLULA or Q6CVD6_KLULA

861. cis-prenyltransferase step 06 (No1) (r_0286No1)
   0.0075075 prot_Q6CMW4 [cytoplasm] + pmet_r_0286 [lipid particle] => diphosphate [lipid particle] + nonaprenyl diphosphate [lipid particle]
   Genes: Q6CMW4_KLULA

862. cis-prenyltransferase step 07 (arm) (arm_r_0287)
   isopentenyl diphosphate + nonaprenyl diphosphate => pmet_r_0287  (lipid particle)
   Genes: Q6CMW4_KLULA or Q6CVD6_KLULA

863. cis-prenyltransferase step 07 (No1) (r_0287No1)
   0.0075075 prot_Q6CMW4 [cytoplasm] + pmet_r_0287 [lipid particle] => decaprenyl diphosphate [lipid particle] + diphosphate [lipid particle]
   Genes: Q6CMW4_KLULA

864. cis-prenyltransferase step 08 (arm) (arm_r_0288)
   decaprenyl diphosphate + isopentenyl diphosphate => pmet_r_0288  (lipid particle)
   Genes: Q6CMW4_KLULA or Q6CVD6_KLULA

865. cis-prenyltransferase step 08 (No1) (r_0288No1)
   0.0075075 prot_Q6CMW4 [cytoplasm] + pmet_r_0288 [lipid particle] => diphosphate [lipid particle] + undecaprenyl diphosphate [lipid particle]
   Genes: Q6CMW4_KLULA

866. cis-prenyltransferase step 09 (arm) (arm_r_0289)
   isopentenyl diphosphate + undecaprenyl diphosphate => pmet_r_0289  (lipid particle)
   Genes: Q6CMW4_KLULA or Q6CVD6_KLULA

867. cis-prenyltransferase step 09 (No1) (r_0289No1)
   0.0075075 prot_Q6CMW4 [cytoplasm] + pmet_r_0289 [lipid particle] => diphosphate [lipid particle] + dodecaprenyl diphosphate [lipid particle]
   Genes: Q6CMW4_KLULA

868. cis-prenyltransferase step 10 (arm) (arm_r_0290)
   dodecaprenyl diphosphate + isopentenyl diphosphate => pmet_r_0290  (lipid particle)
   Genes: Q6CMW4_KLULA or Q6CVD6_KLULA

869. cis-prenyltransferase step 10 (No1) (r_0290No1)
   0.0075075 prot_Q6CMW4 [cytoplasm] + pmet_r_0290 [lipid particle] => diphosphate [lipid particle] + tridecaprenyl diphosphate [lipid particle]
   Genes: Q6CMW4_KLULA

870. cis-prenyltransferase step 11 (arm) (arm_r_0291)
   isopentenyl diphosphate + tridecaprenyl diphosphate => pmet_r_0291  (lipid particle)
   Genes: Q6CMW4_KLULA or Q6CVD6_KLULA

871. cis-prenyltransferase step 11 (No1) (r_0291No1)
   0.0075075 prot_Q6CMW4 [cytoplasm] + pmet_r_0291 [lipid particle] => diphosphate [lipid particle] + tetradecaprenyl diphosphate [lipid particle]
   Genes: Q6CMW4_KLULA

872. cis-prenyltransferase step 12 (arm) (arm_r_0292)
   isopentenyl diphosphate + tetradecaprenyl diphosphate => pmet_r_0292  (lipid particle)
   Genes: Q6CMW4_KLULA or Q6CVD6_KLULA

873. cis-prenyltransferase step 12 (No1) (r_0292No1)
   0.0075075 prot_Q6CMW4 [cytoplasm] + pmet_r_0292 [lipid particle] => diphosphate [lipid particle] + pentadecaprenyl diphosphate [lipid particle]
   Genes: Q6CMW4_KLULA

874. cis-prenyltransferase step 13 (arm) (arm_r_0293)
   isopentenyl diphosphate + pentadecaprenyl diphosphate => pmet_r_0293  (lipid particle)
   Genes: Q6CMW4_KLULA or Q6CVD6_KLULA

875. cis-prenyltransferase step 13 (No1) (r_0293No1)
   0.0075075 prot_Q6CMW4 [cytoplasm] + pmet_r_0293 [lipid particle] => diphosphate [lipid particle] + hexadecaprenyl diphosphate [lipid particle]
   Genes: Q6CMW4_KLULA

876. cis-prenyltransferase step 14 (arm) (arm_r_0294)
   hexadecaprenyl diphosphate + isopentenyl diphosphate => pmet_r_0294  (lipid particle)
   Genes: Q6CMW4_KLULA or Q6CVD6_KLULA

877. cis-prenyltransferase step 14 (No1) (r_0294No1)
   0.0075075 prot_Q6CMW4 [cytoplasm] + pmet_r_0294 [lipid particle] => diphosphate [lipid particle] + heptadecaprenyl diphosphate [lipid particle]
   Genes: Q6CMW4_KLULA

878. cis-prenyltransferase step 15 (arm) (arm_r_0295)
   heptadecaprenyl diphosphate + isopentenyl diphosphate => pmet_r_0295  (lipid particle)
   Genes: Q6CMW4_KLULA or Q6CVD6_KLULA

879. cis-prenyltransferase step 15 (No1) (r_0295No1)
   0.0075075 prot_Q6CMW4 [cytoplasm] + pmet_r_0295 [lipid particle] => diphosphate [lipid particle] + octadecaprenyl diphosphate [lipid particle]
   Genes: Q6CMW4_KLULA

880. cis-prenyltransferase step 16 (arm) (arm_r_0296)
   isopentenyl diphosphate + octadecaprenyl diphosphate => pmet_r_0296  (lipid particle)
   Genes: Q6CMW4_KLULA or Q6CVD6_KLULA

881. cis-prenyltransferase step 16 (No1) (r_0296No1)
   0.0075075 prot_Q6CMW4 [cytoplasm] + pmet_r_0296 [lipid particle] => diphosphate [lipid particle] + nonadecaprenyl diphosphate [lipid particle]
   Genes: Q6CMW4_KLULA

882. cis-prenyltransferase step 17 (arm) (arm_r_0297)
   isopentenyl diphosphate + nonadecaprenyl diphosphate => pmet_r_0297  (lipid particle)
   Genes: Q6CMW4_KLULA or Q6CVD6_KLULA

883. cis-prenyltransferase step 17 (No1) (r_0297No1)
   0.0075075 prot_Q6CMW4 [cytoplasm] + pmet_r_0297 [lipid particle] => diphosphate [lipid particle] + icosaprenyl diphosphate [lipid particle]
   Genes: Q6CMW4_KLULA

884. cis-prenyltransferase step 18 (arm) (arm_r_0298)
   icosaprenyl diphosphate + isopentenyl diphosphate => pmet_r_0298  (lipid particle)
   Genes: Q6CMW4_KLULA or Q6CVD6_KLULA

885. cis-prenyltransferase step 18 (No1) (r_0298No1)
   0.0075075 prot_Q6CMW4 [cytoplasm] + pmet_r_0298 [lipid particle] => diphosphate [lipid particle] + henicosaprenyl diphosphate [lipid particle]
   Genes: Q6CMW4_KLULA

886. cis-prenyltransferase step 19 (arm) (arm_r_0299)
   henicosaprenyl diphosphate + isopentenyl diphosphate => pmet_r_0299  (lipid particle)
   Genes: Q6CMW4_KLULA or Q6CVD6_KLULA

887. cis-prenyltransferase step 19 (No1) (r_0299No1)
   0.0075075 prot_Q6CMW4 [cytoplasm] + pmet_r_0299 [lipid particle] => diphosphate [lipid particle] + docosaprenyl diphosphate [lipid particle]
   Genes: Q6CMW4_KLULA

888. cis-prenyltransferase step 19 (No2) (r_0299No2)
   0.0075075 prot_Q6CVD6 [cytoplasm] + pmet_r_0299 [lipid particle] => diphosphate [lipid particle] + docosaprenyl diphosphate [lipid particle]
   Genes: Q6CVD6_KLULA

889. cis-prenyltransferase step 18 (No2) (r_0298No2)
   0.0075075 prot_Q6CVD6 [cytoplasm] + pmet_r_0298 [lipid particle] => diphosphate [lipid particle] + henicosaprenyl diphosphate [lipid particle]
   Genes: Q6CVD6_KLULA

890. cis-prenyltransferase step 17 (No2) (r_0297No2)
   0.0075075 prot_Q6CVD6 [cytoplasm] + pmet_r_0297 [lipid particle] => diphosphate [lipid particle] + icosaprenyl diphosphate [lipid particle]
   Genes: Q6CVD6_KLULA

891. cis-prenyltransferase step 16 (No2) (r_0296No2)
   0.0075075 prot_Q6CVD6 [cytoplasm] + pmet_r_0296 [lipid particle] => diphosphate [lipid particle] + nonadecaprenyl diphosphate [lipid particle]
   Genes: Q6CVD6_KLULA

892. cis-prenyltransferase step 15 (reversible) (arm) (arm_r_0295_REV)
   diphosphate + octadecaprenyl diphosphate => pmet_r_0295_REV  (lipid particle)
   Genes: Q6CMW4_KLULA or Q6CVD6_KLULA

893. cis-prenyltransferase step 15 (reversible) (No1) (r_0295_REVNo1)
   8.4175e-05 prot_Q6CMW4 [cytoplasm] + pmet_r_0295_REV [lipid particle] => heptadecaprenyl diphosphate [lipid particle] + isopentenyl diphosphate [lipid particle]
   Genes: Q6CMW4_KLULA

894. cis-prenyltransferase step 14 (reversible) (arm) (arm_r_0294_REV)
   diphosphate + heptadecaprenyl diphosphate => pmet_r_0294_REV  (lipid particle)
   Genes: Q6CMW4_KLULA or Q6CVD6_KLULA

895. cis-prenyltransferase step 14 (reversible) (No1) (r_0294_REVNo1)
   8.4175e-05 prot_Q6CMW4 [cytoplasm] + pmet_r_0294_REV [lipid particle] => hexadecaprenyl diphosphate [lipid particle] + isopentenyl diphosphate [lipid particle]
   Genes: Q6CMW4_KLULA

896. cis-prenyltransferase step 14 (reversible) (No2) (r_0294_REVNo2)
   8.4175e-05 prot_Q6CVD6 [cytoplasm] + pmet_r_0294_REV [lipid particle] => hexadecaprenyl diphosphate [lipid particle] + isopentenyl diphosphate [lipid particle]
   Genes: Q6CVD6_KLULA

897. cis-prenyltransferase step 15 (reversible) (No2) (r_0295_REVNo2)
   8.4175e-05 prot_Q6CVD6 [cytoplasm] + pmet_r_0295_REV [lipid particle] => heptadecaprenyl diphosphate [lipid particle] + isopentenyl diphosphate [lipid particle]
   Genes: Q6CVD6_KLULA

898. cis-prenyltransferase step 15 (No2) (r_0295No2)
   0.0075075 prot_Q6CVD6 [cytoplasm] + pmet_r_0295 [lipid particle] => diphosphate [lipid particle] + octadecaprenyl diphosphate [lipid particle]
   Genes: Q6CVD6_KLULA

899. cis-prenyltransferase step 14 (No2) (r_0294No2)
   0.0075075 prot_Q6CVD6 [cytoplasm] + pmet_r_0294 [lipid particle] => diphosphate [lipid particle] + heptadecaprenyl diphosphate [lipid particle]
   Genes: Q6CVD6_KLULA

900. cis-prenyltransferase step 13 (No2) (r_0293No2)
   0.0075075 prot_Q6CVD6 [cytoplasm] + pmet_r_0293 [lipid particle] => diphosphate [lipid particle] + hexadecaprenyl diphosphate [lipid particle]
   Genes: Q6CVD6_KLULA

901. cis-prenyltransferase step 12 (No2) (r_0292No2)
   0.0075075 prot_Q6CVD6 [cytoplasm] + pmet_r_0292 [lipid particle] => diphosphate [lipid particle] + pentadecaprenyl diphosphate [lipid particle]
   Genes: Q6CVD6_KLULA

902. cis-prenyltransferase step 11 (No2) (r_0291No2)
   0.0075075 prot_Q6CVD6 [cytoplasm] + pmet_r_0291 [lipid particle] => diphosphate [lipid particle] + tetradecaprenyl diphosphate [lipid particle]
   Genes: Q6CVD6_KLULA

903. cis-prenyltransferase step 10 (No2) (r_0290No2)
   0.0075075 prot_Q6CVD6 [cytoplasm] + pmet_r_0290 [lipid particle] => diphosphate [lipid particle] + tridecaprenyl diphosphate [lipid particle]
   Genes: Q6CVD6_KLULA

904. cis-prenyltransferase step 09 (No2) (r_0289No2)
   0.0075075 prot_Q6CVD6 [cytoplasm] + pmet_r_0289 [lipid particle] => diphosphate [lipid particle] + dodecaprenyl diphosphate [lipid particle]
   Genes: Q6CVD6_KLULA

905. cis-prenyltransferase step 08 (No2) (r_0288No2)
   0.0075075 prot_Q6CVD6 [cytoplasm] + pmet_r_0288 [lipid particle] => diphosphate [lipid particle] + undecaprenyl diphosphate [lipid particle]
   Genes: Q6CVD6_KLULA

906. cis-prenyltransferase step 07 (No2) (r_0287No2)
   0.0075075 prot_Q6CVD6 [cytoplasm] + pmet_r_0287 [lipid particle] => decaprenyl diphosphate [lipid particle] + diphosphate [lipid particle]
   Genes: Q6CVD6_KLULA

907. cis-prenyltransferase step 06 (No2) (r_0286No2)
   0.0075075 prot_Q6CVD6 [cytoplasm] + pmet_r_0286 [lipid particle] => diphosphate [lipid particle] + nonaprenyl diphosphate [lipid particle]
   Genes: Q6CVD6_KLULA

908. cis-prenyltransferase step 05 (No2) (r_0285No2)
   0.0075075 prot_Q6CVD6 [cytoplasm] + pmet_r_0285 [lipid particle] => diphosphate [lipid particle] + octaprenyl diphosphate [lipid particle]
   Genes: Q6CVD6_KLULA

909. cis-prenyltransferase step 04 (No2) (r_0284No2)
   0.0075075 prot_Q6CVD6 [cytoplasm] + pmet_r_0284 [lipid particle] => diphosphate [lipid particle] + heptaprenyl diphosphate [lipid particle]
   Genes: Q6CVD6_KLULA

910. cis-prenyltransferase step 03 (No2) (r_0283No2)
   0.0075075 prot_Q6CVD6 [cytoplasm] + pmet_r_0283 [lipid particle] => diphosphate [lipid particle] + hexaprenyl diphosphate [lipid particle]
   Genes: Q6CVD6_KLULA

911. cis-prenyltransferase step 02 (No2) (r_0282No2)
   0.00081699 prot_Q6CVD6 [cytoplasm] + pmet_r_0282 [lipid particle] => diphosphate [lipid particle] + pentaprenyl diphosphate [lipid particle]
   Genes: Q6CVD6_KLULA

912. cis-prenyltransferase step 01 (No2) (r_0281No2)
   pmet_r_0281 [lipid particle] + 8.4175e-05 prot_Q6CVD6 [cytoplasm] => diphosphate [lipid particle] + geranylgeranyl diphosphate [lipid particle]
   Genes: Q6CVD6_KLULA

913. citrate to cis-aconitate(3-), cytoplasmic (arm) (arm_r_0303)
   citrate => pmet_r_0303  (cytoplasm)
   Genes: Q6CSW5_KLULA or Q6CUP0_KLULA

914. citrate to cis-aconitate(3-), cytoplasmic (No1) (r_0303No1)
   1.382e-10 prot_Q6CSW5 + pmet_r_0303 => cis-aconitate + H2O  (cytoplasm)
   Genes: Q6CSW5_KLULA

915. cis-aconitate(3-) to isocitrate (arm) (arm_r_2305)
   cis-aconitate + H2O => pmet_r_2305  (cytoplasm)
   Genes: Q6CSW5_KLULA or Q6CUP0_KLULA

916. cis-aconitate(3-) to isocitrate (No1) (r_2305No1)
   1.382e-10 prot_Q6CSW5 + pmet_r_2305 => isocitrate  (cytoplasm)
   Genes: Q6CSW5_KLULA

917. isocitrate lyase (No1) (r_0662No1)
   isocitrate + 3.2951e-05 prot_Q8NJ72 => glyoxylate + succinate  (cytoplasm)
   Genes: ACEA_KLULA

918. cis-aconitate(3-) to isocitrate (reversible) (arm) (arm_r_2305_REV)
   isocitrate => pmet_r_2305_REV  (cytoplasm)
   Genes: Q6CSW5_KLULA or Q6CUP0_KLULA

919. cis-aconitate(3-) to isocitrate (reversible) (No1) (r_2305_REVNo1)
   1.382e-10 prot_Q6CSW5 + pmet_r_2305_REV => cis-aconitate + H2O  (cytoplasm)
   Genes: Q6CSW5_KLULA

920. citrate to cis-aconitate(3-), cytoplasmic (reversible) (arm) (arm_r_0303_REV)
   cis-aconitate + H2O => pmet_r_0303_REV  (cytoplasm)
   Genes: Q6CSW5_KLULA or Q6CUP0_KLULA

921. citrate to cis-aconitate(3-), cytoplasmic (reversible) (No1) (r_0303_REVNo1)
   1.382e-10 prot_Q6CSW5 + pmet_r_0303_REV => citrate  (cytoplasm)
   Genes: Q6CSW5_KLULA

922. citrate to cis-aconitate(3-), cytoplasmic (reversible) (No2) (r_0303_REVNo2)
   1.382e-10 prot_Q6CUP0 + pmet_r_0303_REV => citrate  (cytoplasm)
   Genes: Q6CUP0_KLULA

923. cis-aconitate(3-) to isocitrate (reversible) (No2) (r_2305_REVNo2)
   1.382e-10 prot_Q6CUP0 + pmet_r_2305_REV => cis-aconitate + H2O  (cytoplasm)
   Genes: Q6CUP0_KLULA

924. cis-aconitate(3-) to isocitrate (No2) (r_2305No2)
   1.382e-10 prot_Q6CUP0 + pmet_r_2305 => isocitrate  (cytoplasm)
   Genes: Q6CUP0_KLULA

925. citrate to cis-aconitate(3-), cytoplasmic (No2) (r_0303No2)
   1.382e-10 prot_Q6CUP0 + pmet_r_0303 => cis-aconitate + H2O  (cytoplasm)
   Genes: Q6CUP0_KLULA

926. glycerol-3-phosphate dehydrogenase (fad) (No1) (r_0490No1)
   FAD [mitochondrion] + glycerol 3-phosphate [mitochondrion] + 7.6628e-05 prot_Q6CYH3 [cytoplasm] => dihydroxyacetone phosphate [mitochondrion] + FADH2 [mitochondrion]
   Genes: Q6CYH3_KLULA

927. glycerol-3-phosphate dehydrogenase (NAD) (No1) (r_0492No1)
   dihydroxyacetone phosphate [mitochondrion] + H+ [mitochondrion] + NADH [mitochondrion] + 7.1225e-07 prot_Q6CUL4 [cytoplasm] => glycerol 3-phosphate [mitochondrion] + NAD [mitochondrion]
   Genes: KLLA0_C04004g [Q6CUL4_KLULA]

928. itaconate-CoA ligase (ADP-forming) (No1) (r_0668No1)
   ATP [mitochondrion] + coenzyme A [mitochondrion] + itaconate [mitochondrion] + 4.7241e-06 prot_Q6CPP8 [cytoplasm] + 4.7241e-06 prot_Q6CXU7 [cytoplasm] => ADP [mitochondrion] + itaconyl-CoA [mitochondrion] + phosphate [mitochondrion]
   Genes: Q6CXU7_KLULA and Q6CPP8_KLULA

929. itaconate-CoA ligase (ADP-forming) (reversible) (No1) (r_0668_REVNo1)
   ADP [mitochondrion] + itaconyl-CoA [mitochondrion] + phosphate [mitochondrion] + 1.2626e-05 prot_Q6CPP8 [cytoplasm] + 1.2626e-05 prot_Q6CXU7 [cytoplasm] => ATP [mitochondrion] + coenzyme A [mitochondrion] + itaconate [mitochondrion]
   Genes: Q6CXU7_KLULA and Q6CPP8_KLULA

930. nucleoside diphosphate kinase (No1) (r_0802No1)
   ATP + dIDP + 1.3323e-08 prot_Q6CS60 => ADP + dITP  (cytoplasm)
   Genes: Q6CS60_KLULA

931. nucleoside diphosphate kinase (reversible) (No1) (r_0802_REVNo1)
   ADP + dITP + 2.0886e-06 prot_Q6CS60 => ATP + dIDP  (cytoplasm)
   Genes: Q6CS60_KLULA

932. nucleoside diphosphate kinase (No1) (r_0803No1)
   ATP + dUDP + 1.3323e-08 prot_Q6CS60 => ADP + dUTP  (cytoplasm)
   Genes: Q6CS60_KLULA

933. nucleoside diphosphate kinase (reversible) (No1) (r_0803_REVNo1)
   ADP + dUTP + 2.0886e-06 prot_Q6CS60 => ATP + dUDP  (cytoplasm)
   Genes: Q6CS60_KLULA

934. guanosine phosphorylase (No1) (r_0950No1)
   guanosine [mitochondrion] + phosphate [mitochondrion] + 4.7081e-06 prot_Q6CSZ6 [cytoplasm] => alpha-D-ribose 1-phosphate(2-) [mitochondrion] + guanine [mitochondrion]
   Genes: Q6CSZ6_KLULA

935. guanosine phosphorylase (reversible) (No1) (r_0950_REVNo1)
   alpha-D-ribose 1-phosphate(2-) [mitochondrion] + guanine [mitochondrion] + 1.7581e-06 prot_Q6CSZ6 [cytoplasm] => guanosine [mitochondrion] + phosphate [mitochondrion]
   Genes: Q6CSZ6_KLULA

936. UDPglucose 4-epimerase (No1) (r_1070No1)
   UDP-D-glucose + 1.0684e-07 prot_P09609 => UDP-D-galactose  (cytoplasm)
   Genes: GAL10 [GAL10_KLULA]

937. UDPglucose 4-epimerase (reversible) (No1) (r_1070_REVNo1)
   UDP-D-galactose + 1.0684e-07 prot_P09609 => UDP-D-glucose  (cytoplasm)
   Genes: GAL10 [GAL10_KLULA]

938. B-hydroxyacyl-CoA dehydratase (trans-tetradec-2-enoyl-CoA) (No1) (r_2168No1)
   (S)-3-hydroxytetradecanoyl-CoA [endoplasmic reticulum membrane] + 1.382e-10 prot_Q6CK24 [cytoplasm] => H2O [endoplasmic reticulum membrane] + trans-tetradec-2-enoyl-CoA [endoplasmic reticulum membrane]
   Genes: Q6CK24_KLULA

939. B-hydroxyacyl-CoA dehydratase (trans-tetradec-2-enoyl-CoA) (reversible) (No1) (r_2168_REVNo1)
   H2O [endoplasmic reticulum membrane] + trans-tetradec-2-enoyl-CoA [endoplasmic reticulum membrane] + 1.382e-10 prot_Q6CK24 [cytoplasm] => (S)-3-hydroxytetradecanoyl-CoA [endoplasmic reticulum membrane]
   Genes: Q6CK24_KLULA

940. B-hydroxyacyl-CoA dehydratase (trans-hexadec-2-enoyl-CoA) (No1) (r_2169No1)
   (S)-3-hydroxypalmitoyl-CoA [endoplasmic reticulum membrane] + 1.382e-10 prot_Q6CK24 [cytoplasm] => H2O [endoplasmic reticulum membrane] + trans-hexadec-2-enoyl-CoA [endoplasmic reticulum membrane]
   Genes: Q6CK24_KLULA

941. B-hydroxyacyl-CoA dehydratase (trans-hexadec-2-enoyl-CoA) (reversible) (No1) (r_2169_REVNo1)
   H2O [endoplasmic reticulum membrane] + trans-hexadec-2-enoyl-CoA [endoplasmic reticulum membrane] + 1.382e-10 prot_Q6CK24 [cytoplasm] => (S)-3-hydroxypalmitoyl-CoA [endoplasmic reticulum membrane]
   Genes: Q6CK24_KLULA

942. B-hydroxyacyl-CoA dehydratase (trans-octadec-2-enoyl-CoA) (No1) (r_2170No1)
   3-hydroxyoctadecanoyl-CoA [endoplasmic reticulum membrane] + 1.382e-10 prot_Q6CK24 [cytoplasm] => H2O [endoplasmic reticulum membrane] + trans-octadec-2-enoyl-CoA [endoplasmic reticulum membrane]
   Genes: Q6CK24_KLULA

943. B-hydroxyacyl-CoA dehydratase (trans-octadec-2-enoyl-CoA) (reversible) (No1) (r_2170_REVNo1)
   H2O [endoplasmic reticulum membrane] + trans-octadec-2-enoyl-CoA [endoplasmic reticulum membrane] + 1.382e-10 prot_Q6CK24 [cytoplasm] => 3-hydroxyoctadecanoyl-CoA [endoplasmic reticulum membrane]
   Genes: Q6CK24_KLULA

944. B-hydroxyacyl-CoA dehydratase (trans-icos-2-enoyl-CoA) (No1) (r_2171No1)
   3-hydroxyicosanoyl-CoA [endoplasmic reticulum membrane] + 1.382e-10 prot_Q6CK24 [cytoplasm] => H2O [endoplasmic reticulum membrane] + trans-icos-2-enoyl-CoA [endoplasmic reticulum membrane]
   Genes: Q6CK24_KLULA

945. B-hydroxyacyl-CoA dehydratase (trans-icos-2-enoyl-CoA) (reversible) (No1) (r_2171_REVNo1)
   H2O [endoplasmic reticulum membrane] + trans-icos-2-enoyl-CoA [endoplasmic reticulum membrane] + 1.382e-10 prot_Q6CK24 [cytoplasm] => 3-hydroxyicosanoyl-CoA [endoplasmic reticulum membrane]
   Genes: Q6CK24_KLULA

946. B-hydroxyacyl-CoA dehydratase (trans-docos-2-enoyl-CoA) (No1) (r_2172No1)
   3-hydroxydocosanoyl-CoA [endoplasmic reticulum membrane] + 1.382e-10 prot_Q6CK24 [cytoplasm] => H2O [endoplasmic reticulum membrane] + trans-docos-2-enoyl-CoA [endoplasmic reticulum membrane]
   Genes: Q6CK24_KLULA

947. B-hydroxyacyl-CoA dehydratase (trans-docos-2-enoyl-CoA) (reversible) (No1) (r_2172_REVNo1)
   H2O [endoplasmic reticulum membrane] + trans-docos-2-enoyl-CoA [endoplasmic reticulum membrane] + 1.382e-10 prot_Q6CK24 [cytoplasm] => 3-hydroxydocosanoyl-CoA [endoplasmic reticulum membrane]
   Genes: Q6CK24_KLULA

948. B-hydroxyacyl-CoA dehydratase (trans-tetracos-2-enoyl-CoA) (No1) (r_2173No1)
   3-hydroxytetracosanoyl-CoA [endoplasmic reticulum membrane] + 1.382e-10 prot_Q6CK24 [cytoplasm] => H2O [endoplasmic reticulum membrane] + trans-tetracos-2-enoyl-CoA [endoplasmic reticulum membrane]
   Genes: Q6CK24_KLULA

949. B-hydroxyacyl-CoA dehydratase (trans-tetracos-2-enoyl-CoA) (reversible) (No1) (r_2173_REVNo1)
   H2O [endoplasmic reticulum membrane] + trans-tetracos-2-enoyl-CoA [endoplasmic reticulum membrane] + 1.382e-10 prot_Q6CK24 [cytoplasm] => 3-hydroxytetracosanoyl-CoA [endoplasmic reticulum membrane]
   Genes: Q6CK24_KLULA

950. B-hydroxyacyl-CoA dehydratase (trans-hexacos-2-enoyl-CoA) (No1) (r_2174No1)
   (S)-3-hydroxyhexacosanoyl-CoA [endoplasmic reticulum membrane] + 1.382e-10 prot_Q6CK24 [cytoplasm] => H2O [endoplasmic reticulum membrane] + trans-hexacos-2-enoyl-CoA [endoplasmic reticulum membrane]
   Genes: Q6CK24_KLULA

951. B-hydroxyacyl-CoA dehydratase (trans-hexacos-2-enoyl-CoA) (reversible) (No1) (r_2174_REVNo1)
   H2O [endoplasmic reticulum membrane] + trans-hexacos-2-enoyl-CoA [endoplasmic reticulum membrane] + 1.382e-10 prot_Q6CK24 [cytoplasm] => (S)-3-hydroxyhexacosanoyl-CoA [endoplasmic reticulum membrane]
   Genes: Q6CK24_KLULA

952. CDP-diacylglycerol synthase (1-16:0, 2-16:1), mitochondrial membrane (No1) (r_2440No1)
   phosphatidate (1-16:0, 2-16:1) [mitochondrial membrane] + CTP [mitochondrial membrane] + H+ [mitochondrial membrane] + 3.1141e-05 prot_Q6CIR2 [cytoplasm] => diphosphate [mitochondrial membrane] + CDP-diacylglycerol (1-16:0, 2-16:1) [mitochondrial membrane]
   Genes: Q6CIR2_KLULA

953. CDP-diacylglycerol synthase (1-16:0, 2-16:1), mitochondrial membrane (reversible) (No1) (r_2440_REVNo1)
   diphosphate [mitochondrial membrane] + CDP-diacylglycerol (1-16:0, 2-16:1) [mitochondrial membrane] + 3.1141e-05 prot_Q6CIR2 [cytoplasm] => phosphatidate (1-16:0, 2-16:1) [mitochondrial membrane] + CTP [mitochondrial membrane] + H+ [mitochondrial membrane]
   Genes: Q6CIR2_KLULA

954. CDP-diacylglycerol synthase (1-16:1, 2-16:1), mitochondrial membrane (No1) (r_2441No1)
   CTP [mitochondrial membrane] + H+ [mitochondrial membrane] + phosphatidate (1-16:1, 2-16:1) [mitochondrial membrane] + 3.1141e-05 prot_Q6CIR2 [cytoplasm] => diphosphate [mitochondrial membrane] + CDP-diacylglycerol (1-16:1, 2-16:1) [mitochondrial membrane]
   Genes: Q6CIR2_KLULA

955. CDP-diacylglycerol synthase (1-16:1, 2-16:1), mitochondrial membrane (reversible) (No1) (r_2441_REVNo1)
   diphosphate [mitochondrial membrane] + CDP-diacylglycerol (1-16:1, 2-16:1) [mitochondrial membrane] + 3.1141e-05 prot_Q6CIR2 [cytoplasm] => CTP [mitochondrial membrane] + H+ [mitochondrial membrane] + phosphatidate (1-16:1, 2-16:1) [mitochondrial membrane]
   Genes: Q6CIR2_KLULA

956. CDP-diacylglycerol synthase (1-18:0, 2-16:1), mitochondrial membrane (No1) (r_2442No1)
   CTP [mitochondrial membrane] + H+ [mitochondrial membrane] + phosphatidate (1-18:0, 2-16:1) [mitochondrial membrane] + 3.1141e-05 prot_Q6CIR2 [cytoplasm] => diphosphate [mitochondrial membrane] + CDP-diacylglycerol (1-18:0, 2-16:1) [mitochondrial membrane]
   Genes: Q6CIR2_KLULA

957. CDP-diacylglycerol synthase (1-18:0, 2-16:1), mitochondrial membrane (reversible) (No1) (r_2442_REVNo1)
   diphosphate [mitochondrial membrane] + CDP-diacylglycerol (1-18:0, 2-16:1) [mitochondrial membrane] + 3.1141e-05 prot_Q6CIR2 [cytoplasm] => CTP [mitochondrial membrane] + H+ [mitochondrial membrane] + phosphatidate (1-18:0, 2-16:1) [mitochondrial membrane]
   Genes: Q6CIR2_KLULA

958. CDP-diacylglycerol synthase (1-18:1, 2-16:1), mitochondrial membrane (No1) (r_2443No1)
   CTP [mitochondrial membrane] + H+ [mitochondrial membrane] + phosphatidate (1-18:1, 2-16:1) [mitochondrial membrane] + 3.1141e-05 prot_Q6CIR2 [cytoplasm] => diphosphate [mitochondrial membrane] + CDP-diacylglycerol (1-18:1, 2-16:1) [mitochondrial membrane]
   Genes: Q6CIR2_KLULA

959. CDP-diacylglycerol synthase (1-18:1, 2-16:1), mitochondrial membrane (reversible) (No1) (r_2443_REVNo1)
   diphosphate [mitochondrial membrane] + CDP-diacylglycerol (1-18:1, 2-16:1) [mitochondrial membrane] + 3.1141e-05 prot_Q6CIR2 [cytoplasm] => CTP [mitochondrial membrane] + H+ [mitochondrial membrane] + phosphatidate (1-18:1, 2-16:1) [mitochondrial membrane]
   Genes: Q6CIR2_KLULA

960. CDP-diacylglycerol synthase (1-16:0, 2-18:1), mitochondrial membrane (No1) (r_2444No1)
   CTP [mitochondrial membrane] + H+ [mitochondrial membrane] + phosphatidate (1-16:0, 2-18:1) [mitochondrial membrane] + 3.1141e-05 prot_Q6CIR2 [cytoplasm] => diphosphate [mitochondrial membrane] + CDP-diacylglycerol (1-16:0, 2-18:1) [mitochondrial membrane]
   Genes: Q6CIR2_KLULA

961. CDP-diacylglycerol synthase (1-16:0, 2-18:1), mitochondrial membrane (reversible) (No1) (r_2444_REVNo1)
   diphosphate [mitochondrial membrane] + CDP-diacylglycerol (1-16:0, 2-18:1) [mitochondrial membrane] + 3.1141e-05 prot_Q6CIR2 [cytoplasm] => CTP [mitochondrial membrane] + H+ [mitochondrial membrane] + phosphatidate (1-16:0, 2-18:1) [mitochondrial membrane]
   Genes: Q6CIR2_KLULA

962. CDP-diacylglycerol synthase (1-16:1, 2-18:1), mitochondrial membrane (No1) (r_2445No1)
   CTP [mitochondrial membrane] + H+ [mitochondrial membrane] + phosphatidate (1-16:1, 2-18:1) [mitochondrial membrane] + 3.1141e-05 prot_Q6CIR2 [cytoplasm] => diphosphate [mitochondrial membrane] + CDP-diacylglycerol (1-16:1, 2-18:1) [mitochondrial membrane]
   Genes: Q6CIR2_KLULA

963. CDP-diacylglycerol synthase (1-16:1, 2-18:1), mitochondrial membrane (reversible) (No1) (r_2445_REVNo1)
   diphosphate [mitochondrial membrane] + CDP-diacylglycerol (1-16:1, 2-18:1) [mitochondrial membrane] + 3.1141e-05 prot_Q6CIR2 [cytoplasm] => CTP [mitochondrial membrane] + H+ [mitochondrial membrane] + phosphatidate (1-16:1, 2-18:1) [mitochondrial membrane]
   Genes: Q6CIR2_KLULA